Glycerophospholipid metabolism in Bradyrhizobium frederickii

Class: Membrane lipid metabolism. Proteins placed by automatic annotation (unreviewed entries).

Member: glycerol-3-phosphate dehydrogenase [NAD(P)(+)] (EC 1.1.1.94); glycerol-3-phosphate dehydrogenase (NAD(+)) (EC 1.1.1.8). Genes: gpsA (E4K66_21375, A0A4Y9L0Z6)
  sn-glycerol 3-phosphate + NAD(+) = dihydroxyacetone phosphate + NADH + H(+) [RHEA:11092]
  sn-glycerol 3-phosphate + NADP(+) = dihydroxyacetone phosphate + NADPH + H(+) [RHEA:11096]
